UDP-N-acetyl-alpha-D-glucosamine biosynthesis in Pseudorhodobacter antarcticus

Class: Nucleotide-sugar biosynthesis. Proteins placed by automatic annotation (unreviewed entries).

Sub-pathway: UDP-N-acetyl-alpha-D-glucosamine from N-acetyl-alpha-D-glucosamine 1-phosphate
Step 1 of 1: UDP-N-acetylglucosamine diphosphorylase (EC 2.7.7.23); glucosamine-1-phosphate N-acetyltransferase (EC 2.3.1.157). Genes: glmU (SAMN05216227_101392, A0A1H8GD33)
  N-acetyl-alpha-D-glucosamine 1-phosphate + UTP + H(+) = UDP-N-acetyl-alpha-D-glucosamine + diphosphate [RHEA:13509]
  alpha-D-glucosamine 1-phosphate + acetyl-CoA = N-acetyl-alpha-D-glucosamine 1-phosphate + CoA + H(+) [RHEA:13725]
